A KEGG organism pathway
Organism: Sporosarcina oncorhynchi (Prokaryotes > Bacteria > Bacilli > Sporosarcina)
Genes are placed on KEGG's reference pathway by orthology. The organism may not use every step.

Reaction sequence 1:
Step 1: L-Aspartate => 4-Phospho-L-aspartate. ATP + L-Aspartate <=> ADP + 4-Phospho-L-aspartate (R00480, EC 2.7.2.4). Catalysed by aspartate kinase: QWT69_00150, QWT69_09695.
Step 2: 4-Phospho-L-aspartate => L-Aspartate 4-semialdehyde. L-Aspartate 4-semialdehyde + Orthophosphate + NADP+ <=> 4-Phospho-L-aspartate + NADPH + H+ (R02291, EC 1.2.1.11). Catalysed by aspartate-semialdehyde dehydrogenase: QWT69_08880.
Step 3: L-Aspartate 4-semialdehyde => (2S,4S)-4-Hydroxy-2,3,4,5-tetrahydrodipicolinate. L-Aspartate 4-semialdehyde + Pyruvate <=> (2S,4S)-4-Hydroxy-2,3,4,5-tetrahydrodipicolinate + H2O (R10147, EC 4.3.3.7). Catalysed by 4-hydroxy-tetrahydrodipicolinate synthase: dapA (QWT69_08875), dapA (QWT69_12310), hpaI (QWT69_13565).
Step 4: (2S,4S)-4-Hydroxy-2,3,4,5-tetrahydrodipicolinate => 2,3,4,5-Tetrahydrodipicolinate. 2,3,4,5-Tetrahydrodipicolinate + NAD+ + H2O <=> (2S,4S)-4-Hydroxy-2,3,4,5-tetrahydrodipicolinate + NADH + H+ (R04198, EC 1.17.1.8). Catalysed by 4-hydroxy-tetrahydrodipicolinate reductase: dapB (QWT69_08270). Alternatively: 2,3,4,5-Tetrahydrodipicolinate + NADP+ + H2O <=> (2S,4S)-4-Hydroxy-2,3,4,5-tetrahydrodipicolinate + NADPH + H+ (R04199, EC 1.17.1.8). Catalysed by 4-hydroxy-tetrahydrodipicolinate reductase: dapB.
Step 5: 2,3,4,5-Tetrahydrodipicolinate => L-2-Amino-6-oxoheptanedioate. L-2-Amino-6-oxoheptanedioate <=> 2,3,4,5-Tetrahydrodipicolinate + H2O (R04336). Non-enzymatic.
Step 6: L-2-Amino-6-oxoheptanedioate <=> meso-2,6-Diaminoheptanedioate. meso-2,6-Diaminoheptanedioate + NADP+ + H2O <=> L-2-Amino-6-oxoheptanedioate + Ammonia + NADPH + H+ (R02755, EC 1.4.1.16). Catalysed by diaminopimelate dehydrogenase: QWT69_05920.
Step 7: meso-2,6-Diaminoheptanedioate => L-Lysine. meso-2,6-Diaminoheptanedioate <=> L-Lysine + CO2 (R00451, EC 4.1.1.20). Catalysed by diaminopimelate decarboxylase: lysA (QWT69_08560).

Reaction sequence 2 (genes listed for only part of it):
Step 1: L-Aspartate => 4-Phospho-L-aspartate. Reaction R00480 (QWT69_00150, QWT69_09695), as in step 1 of reaction sequence 1.
Step 2: 4-Phospho-L-aspartate => L-Aspartate 4-semialdehyde. Reaction R02291 (QWT69_08880), as in step 2 of reaction sequence 1.
Step 3: L-Aspartate 4-semialdehyde => (2S,4S)-4-Hydroxy-2,3,4,5-tetrahydrodipicolinate. Reaction R10147 (dapA, hpaI), as in step 3 of reaction sequence 1.
Step 4: (2S,4S)-4-Hydroxy-2,3,4,5-tetrahydrodipicolinate => 2,3,4,5-Tetrahydrodipicolinate. Reaction R04198 (dapB), as in step 4 of reaction sequence 1. Alternatively: Reaction R04199 (dapB), as in step 4 of reaction sequence 1.
Step 5: 2,3,4,5-Tetrahydrodipicolinate => N-Succinyl-2-L-amino-6-oxoheptanedioate. Reaction R04365. No gene is listed for this step.
Step 6: N-Succinyl-2-L-amino-6-oxoheptanedioate <=> N-Succinyl-LL-2,6-diaminoheptanedioate. N-Succinyl-LL-2,6-diaminoheptanedioate + 2-Oxoglutarate <=> N-Succinyl-2-L-amino-6-oxoheptanedioate + L-Glutamate (R04475, EC 2.6.1.17). Catalysed by acetylornithine/N-succinyldiaminopimelate aminotransferase: QWT69_10350.
Step 7: N-Succinyl-LL-2,6-diaminoheptanedioate => LL-2,6-Diaminoheptanedioate. N-Succinyl-LL-2,6-diaminoheptanedioate + H2O <=> Succinate + LL-2,6-Diaminoheptanedioate (R02734, EC 3.5.1.18). Catalysed by succinyl-diaminopimelate desuccinylase: QWT69_03110, pepV (QWT69_05390).
Step 8: LL-2,6-Diaminoheptanedioate <=> meso-2,6-Diaminoheptanedioate (R02735, EC 5.1.1.7). Catalysed by diaminopimelate epimerase: dapF (QWT69_13370).
Step 9: meso-2,6-Diaminoheptanedioate => L-Lysine. Reaction R00451 (lysA), as in step 7 of reaction sequence 1.

Further reactions:
- meso-2,6-Diaminoheptanedioate => UDP-N-acetylmuramoyl-L-alanyl-gamma-D-glutamyl-meso-2,6-diaminopimelate. ATP + UDP-N-acetylmuramoyl-L-alanyl-D-glutamate + meso-2,6-Diaminoheptanedioate <=> ADP + Orthophosphate + UDP-N-acetylmuramoyl-L-alanyl-gamma-D-glutamyl-meso-2,6-diaminopimelate (R02788, EC 6.3.2.13). Catalysed by UDP-N-acetylmuramoyl-L-alanyl-D-glutamate--2,6-diaminopimelate ligase: QWT69_09690.
- UDP-N-acetylmuramoyl-L-alanyl-gamma-D-glutamyl-meso-2,6-diaminopimelate => UDP-N-acetylmuramoyl-L-alanyl-D-glutamyl-6-carboxy-L-lysyl-D-alanyl-D-alanine. ATP + UDP-N-acetylmuramoyl-L-alanyl-gamma-D-glutamyl-meso-2,6-diaminopimelate + D-Alanyl-D-alanine <=> ADP + Orthophosphate + UDP-N-acetylmuramoyl-L-alanyl-D-glutamyl-6-carboxy-L-lysyl-D-alanyl-D-alanine (R04617, EC 6.3.2.10). Catalysed by UDP-N-acetylmuramoyl-tripeptide--D-alanyl-D-alanine ligase: murF (QWT69_07950), QWT69_07965, QWT69_07975, murF (QWT69_14720).
- L-Homoserine <=> L-Aspartate 4-semialdehyde. L-Homoserine + NAD+ <=> L-Aspartate 4-semialdehyde + NADH + H+ (R01773, EC 1.1.1.3). Catalysed by homoserine dehydrogenase: QWT69_00155, QWT69_01220.
- L-Homoserine <=> L-Aspartate 4-semialdehyde. L-Homoserine + NADP+ <=> L-Aspartate 4-semialdehyde + NADPH + H+ (R01775, EC 1.1.1.3). Catalysed by homoserine dehydrogenase: QWT69_00155, QWT69_01220.

Compounds on the reference map, across all species:
Acetyl-CoA; 2-Oxoglutarate; L-Lysine; L-Aspartate; L-Homoserine; 2-Oxoadipate; L-Aspartate 4-semialdehyde; N6-(L-1,3-Dicarboxypropyl)-L-lysine; LL-2,6-Diaminoheptanedioate; meso-2,6-Diaminoheptanedioate; L-2-Aminoadipate; (R)-2-Hydroxybutane-1,2,4-tricarboxylate; 4-Phospho-L-aspartate; L-2-Amino-6-oxoheptanedioate; 2,3,4,5-Tetrahydrodipicolinate; (Z)-But-1-ene-1,2,4-tricarboxylate; L-2-Aminoadipate 6-semialdehyde; N6-Acetyl-LL-2,6-diaminoheptanedioate; N-Succinyl-LL-2,6-diaminoheptanedioate; N-Succinyl-2-L-amino-6-oxoheptanedioate; UDP-N-acetylmuramoyl-L-alanyl-gamma-D-glutamyl-meso-2,6-diaminopimelate; UDP-N-acetylmuramoyl-L-alanyl-D-glutamyl-6-carboxy-L-lysyl-D-alanyl-D-alanine; alpha-Aminoadipoyl-S-acyl enzyme; N-Acetyl-L-2-amino-6-oxopimelate; L-2-Aminoadipate adenylate; Homoisocitrate; L-Pyrrolysine; LysW-gamma-L-alpha-aminoadipate; LysW-gamma-L-alpha-aminoadipyl 6-phosphate; LysW-gamma-L-alpha-aminoadipate 6-semialdehyde; LysW-gamma-L-lysine; (2S,4S)-4-Hydroxy-2,3,4,5-tetrahydrodipicolinate; (2R,3R)-3-Methylornithine; (2R,3R)-3-Methylornithinyl-N6-lysine; (2R,3R)-3-Methylglutamyl-5-semialdehyde-N6-lysine

Name of this pathway: Lysine biosynthesis - Sporosarcina oncorhynchi
KEGG pathway sow00300
Class: Metabolism > Amino acid metabolism

Modules complete in this genome:
- Lysine biosynthesis, DAP dehydrogenase pathway, aspartate => lysine (M00526)

Related pathways:
- Glycolysis / Gluconeogenesis; Citrate cycle (TCA cycle); Alanine, aspartate and glutamate metabolism; Glycine, serine and threonine metabolism; Lysine degradation; Peptidoglycan biosynthesis; Pyruvate metabolism
